Phytic acid biosynthesis (lipid-independent)

Organism: Sesamum indicum
Source: Plant Reactome R-SIN-1119434; GO: obsolete myo-inositol hexakisphosphate biosynthetic process, lipid-independent (GO:0033548)

Inferred computationally, by protein orthology, from the curated rice pathway; names of forms and residue numbers follow that pathway's proteins.

Parent pathway: Phytic acid biosynthesis

Steps, following the curated links (steps without a link are placed after those that make their inputs):

1. Conversion of InsP3 into InsP4
Reaction: I(3,4,6)P3 + ATP => I(3,4,5,6)P4 + ADP
Compartment: cytosol
Catalyst: ITPK, inositol-1,3,4-trisphosphate 5-kinase activity (EC 2.7.1.159)
Where:
  I(3,4,6)P3 = 1D-myo-inositol 3,4,6-trisphosphate
  I(3,4,5,6)P4 = 1D-myo-inositol 3,4,5,6-tetrakisphosphate(8-)
  ITPK = any of SIN_1023150, Homologues of ITPK5, ITPK4
  Homologues of ITPK5 = any of SIN_1005966, SIN_1012690
Leads to: step 2

2. Conversion of InsP4 into InsP5
Reaction: I(3,4,5,6)P4 + ATP => I(1,3,4,5,6)P5 + ADP
Compartment: cytosol
Catalyst: ITPK, inositol-3,4,5,6-tetrakisphosphate 1-kinase activity (EC 2.7.1.134)
Where:
  I(1,3,4,5,6)P5 = myo-inositol 1,3,4,5,6-pentakisphosphate(10-)

3. Conversion of Glu-6P into Inositol-3P
Reaction: Glc6P => I3P
Compartment: cytosol
Catalyst: Homologues of MIPS1, inositol-3-phosphate synthase activity (EC 5.5.1.4)
Where:
  Glc6P = D-glucopyranose 6-phosphate
  I3P = 1D-myo-inositol 3-phosphate
  Homologues of MIPS1 = any of LOC105171179, SIN_1004338

Participating genes (6): ITPK4, LOC105171179, SIN_1004338, SIN_1005966, SIN_1012690, SIN_1023150